Organism: Bradyrhizobium uaiense. Proteins placed by automatic annotation (unreviewed entries).

Sub-pathway: chorismate from D-erythrose 4-phosphate and phosphoenolpyruvate
Step 1 of 7: 3-deoxy-7-phosphoheptulonate synthase (EC 2.5.1.54). Genes: FNJ47_04405 (A0A6P1BBQ5)
  D-erythrose 4-phosphate + phosphoenolpyruvate + H2O = 7-phospho-2-dehydro-3-deoxy-D-arabino-heptonate + phosphate [RHEA:14717]
Step 2 of 7: 3-dehydroquinate synthase (EC 4.2.3.4). Genes: aroB (FNJ47_19060, A0A6P1BI35)
  7-phospho-2-dehydro-3-deoxy-D-arabino-heptonate = 3-dehydroquinate + phosphate [RHEA:21968]
Step 3 of 7: 3-dehydroquinate dehydratase (EC 4.2.1.10). Genes: aroQ (FNJ47_33000, A0A6P1BSG0)
  3-dehydroquinate = 3-dehydroshikimate + H2O [RHEA:21096]
Step 4 of 7: shikimate dehydrogenase (NADP(+)) (EC 1.1.1.25). Genes: aroE (FNJ47_15350, A0A6P1BFZ5), aroE (FNJ47_45815, A0A6P1BYZ0)
  shikimate + NADP(+) = 3-dehydroshikimate + NADPH + H(+) [RHEA:17737]
Step 5 of 7: shikimate kinase (EC 2.7.1.71). Genes: aroK (FNJ47_19065, A0A6P1BJR8), aroK (FNJ47_41510, A0A6P1BUG0), aroK (FNJ47_44195, A0A6P1BVR0), aroK (FNJ47_41125, A0A6P1BWR1), aroK (FNJ47_45690, A0A6P1BYW7)
  shikimate + ATP = 3-phosphoshikimate + ADP + H(+) [RHEA:13121]
Step 6 of 7: 3-phosphoshikimate 1-carboxyvinyltransferase (EC 2.5.1.19). Genes: aroA (FNJ47_14355, A0A6P1BEV7)
  3-phosphoshikimate + phosphoenolpyruvate = 5-O-(1-carboxyvinyl)-3-phosphoshikimate + phosphate [RHEA:21256]
Step 7 of 7: chorismate synthase (EC 4.2.3.5). Genes: aroC (FNJ47_25835, A0A6P1BL44)
  5-O-(1-carboxyvinyl)-3-phosphoshikimate = chorismate + phosphate [RHEA:21020]

Pathway: chorismate biosynthesis (metabolic intermediate biosynthesis) in Bradyrhizobium uaiense.
